Ubiquitin Complex

Organism: Bos taurus

Subunits
Polyubiquitin-B (UBB, UniProt P0CG53). Ubiquitin: Exists either covalently attached to another protein, or free (unanchored). When covalently bound, it is conjugated to target proteins via an isopeptide bond either as a monomer (monoubiquitin), a polymer linked via different Lys residues of the ubiquitin (polyubiquitin chains) or a linear polymer linked via the initiator Met of the ubiquitin (linear polyubiquitin chains). Polyubiquitin chains, when attached to a target protein, have different functions depending on the Lys residue of the ubiquitin that is linked: Lys-6-linked may be involved in DNA repair; Lys-11-linked is involved in ERAD (endoplasmic reticulum-associated degradation) and in cell-cycle regulation; Lys-29-linked is involved in lysosomal degradation; Lys-33-linked is involved in kinase modification; Lys-48-linked is involved in protein degradation via the proteasome; Lys-63-linked is involved in endocytosis, DNA-damage responses as well as in signaling processes leading to activation of the transcription factor NF-kappa-B. Linear polymer chains formed via attachment by the initiator Met lead to cell signaling. Ubiquitin is usually conjugated to Lys residues of target proteins, however, in rare cases, conjugation to Cys or Ser residues has been observed. When polyubiquitin is free (unanchored-polyubiquitin), it also has distinct roles, such as in activation of protein kinases, and in signaling.
Polyubiquitin-C (UBC, UniProt P0CH28). Ubiquitin: Exists either covalently attached to another protein, or free (unanchored). When covalently bound, it is conjugated to target proteins via an isopeptide bond either as a monomer (monoubiquitin), a polymer linked via different Lys residues of the ubiquitin (polyubiquitin chains) or a linear polymer linked via the initiator Met of the ubiquitin (linear polyubiquitin chains). Polyubiquitin chains, when attached to a target protein, have different functions depending on the Lys residue of the ubiquitin that is linked: Lys-6-linked may be involved in DNA repair; Lys-11-linked is involved in ERAD (endoplasmic reticulum-associated degradation) and in cell-cycle regulation; Lys-29-linked is involved in lysosomal degradation; Lys-33-linked is involved in kinase modification; Lys-48-linked is involved in protein degradation via the proteasome; Lys-63-linked is involved in endocytosis, DNA-damage responses as well as in signaling processes leading to activation of the transcription factor NF-kappa-B. Linear polymer chains formed via attachment by the initiator Met lead to cell signaling. Ubiquitin is usually conjugated to Lys residues of target proteins, however, in rare cases, conjugation to Cys or Ser residues has been observed. When polyubiquitin is free (unanchored-polyubiquitin), it also has distinct roles, such as in activation of protein kinases, and in signaling (By similarity).

Reactions it takes part in
[Ubiquitin-like modifier-activating enzyme 1 (E1):Ubiquitin Complex] => Ubiquitin-like modifier-activating enzyme 1 (E1)
[Ubiquitin Complex:Ubiquitin-conjugating enzyme E2 E1] => Ubiquitin-conjugating enzyme E2 E1
[Ubiquitin Complex:Ubiquitin-conjugating enzyme E2 E1] => [Protein Substrates:Ubiquitin Complex]
[Protein Substrates:Ubiquitin Complex] => [Protein Substrates:Ubiquitin Complex]
[Protein Substrates:Ubiquitin Complex] + 26S proteasome => [26S proteasome:Ubiquitin Complex:Protein Substrates]
[26S proteasome:Ubiquitin Complex:Protein Substrates] => Ubiquitin Complex; catalysed by Deubiquitinating enzyme 1
[26S proteasome:Ubiquitin Complex:Protein Substrates] => Peptide

Regulation
Ubiquitin-like modifier-activating enzyme 1 with ATP activates (+) Ubiquitin Complex
Ubiquitin Complex activates (+) [Ubiquitin-like modifier-activating enzyme 1 (E1):Ubiquitin Complex]
Ubiquitin-conjugating enzyme E2 E1 activates (+) [Ubiquitin-like modifier-activating enzyme 1 (E1):Ubiquitin Complex]
[Ubiquitin-like modifier-activating enzyme 1 (E1):Ubiquitin Complex] activates (+) [Ubiquitin Complex:Ubiquitin-conjugating enzyme E2 E1]
E3 ubiquitin-protein ligase CHIP (E3) activates (+) [Ubiquitin Complex:Ubiquitin-conjugating enzyme E2 E1]
Protein Substrates activates (+) [Ubiquitin Complex:Ubiquitin-conjugating enzyme E2 E1]